Organism: Aquilegia oxysepala
Source: MapMan bin assignment (PLAZA 5.0)

Genes assigned to this bin (11):
Aqoxy7G01740, Aqoxy4G02374, Aqoxy2G03395, Aqoxy4G02686, Aqoxy5G04368, Aqoxy6G01058, Aqoxy1G01971, Aqoxy5G00464, Aqoxy7G01661, Aqoxy4G02690, Aqoxy1G02936

MapMan bin: RNA biosynthesis > transcriptional regulation > transcription factor (OFP)
Identifier: 15.5.35
Parent bin: RNA biosynthesis > transcriptional regulation
